Cytoskeleton organisation > microtubular network > microtubule Tubulin heterodimer formation > gamma-Tubulin Ring Complex (gamma-TuRC) > component GCP2
Lotus japonicus, MapMan bin assignment (MapMan store resource 543)

Identifier: 20.1.2.1.2
Parent bin: Cytoskeleton organisation > microtubular network > microtubule Tubulin heterodimer formation > gamma-Tubulin Ring Complex (gamma-TuRC)

Genes assigned to this bin (1):
- lotjagi1g1v0290100
